Coenzyme metabolism > iron-sulfur cluster assembly machinery > cytosolic CIA system > assembly phase > electron donor complex
Beta vulgaris subsp. vulgaris, MapMan bin assignment (MapMan store resource 534)

Identifier: 7.11.3.1.1
Parent bin: Coenzyme metabolism > iron-sulfur cluster assembly machinery > cytosolic CIA system > assembly phase
Child terms with annotated genes: Coenzyme metabolism > iron-sulfur cluster assembly machinery > cytosolic CIA system > assembly phase > electron donor complex > component DRE2 (1); Coenzyme metabolism > iron-sulfur cluster assembly machinery > cytosolic CIA system > assembly phase > electron donor complex > component TAH18 (1)

Coenzyme metabolism > iron-sulfur cluster assembly machinery > cytosolic CIA system > assembly phase > electron donor complex > component DRE2 (1):
- bv9_203310_xyni

Coenzyme metabolism > iron-sulfur cluster assembly machinery > cytosolic CIA system > assembly phase > electron donor complex > component TAH18 (1):
bv2_026660_rdmx
